Organism: Rubrimonas cliftonensis. Proteins placed by automatic annotation (unreviewed entries).

Sub-pathway: XMP from xanthine
Step 1 of 1: xanthine phosphoribosyltransferase (EC 2.4.2.22); hypoxanthine phosphoribosyltransferase (EC 2.4.2.8). Genes: gpt (SAMN05444370_110124, A0A1H4DNM8)
  XMP + diphosphate = xanthine + 5-phospho-alpha-D-ribose 1-diphosphate [RHEA:10800]
  GMP + diphosphate = guanine + 5-phospho-alpha-D-ribose 1-diphosphate [RHEA:25424]
  IMP + diphosphate = hypoxanthine + 5-phospho-alpha-D-ribose 1-diphosphate [RHEA:17973]

Pathway: XMP biosynthesis via salvage pathway (purine metabolism) in Rubrimonas cliftonensis.
